Ethanolamine degradation in Pseudomonas berkeleyensis

Class: Amine and polyamine degradation. Proteins placed by automatic annotation (unreviewed entries).

Member: ethanolamine ammonia-lyase (EC 4.3.1.7). Genes: eutB (HS968_14760, A0A7G5DHT5), eutC (HS968_14765, A0A7G5DHT6), eutB (HS968_20345, A0A7G5DKT7), eutC (HS968_20350, A0A7G5DKT8)
  ethanolamine = acetaldehyde + NH4(+) [RHEA:15313]
